A KEGG organism pathway
Organism: Tsuneonella dongtanensis (Prokaryotes > Bacteria > Alphaproteobacteria > Tsuneonella)
The steps and any description are KEGG's general ones. This genome's genes are matched to them by orthology.

## Genes
  dnaQ (A6F68_00488): DNA polymerase III subunit epsilon [K02342; EC 2.7.7.7]
  dnaE1 (A6F68_01974): DNA polymerase III subunit alpha [K02337; EC 2.7.7.7]
  dnaX_2 (A6F68_02669): DNA polymerase III subunit tau [K02343; EC 2.7.7.7]
  dnaX_1 (A6F68_02154): DNA polymerase III subunit tau [K02341; EC 2.7.7.7]
  A6F68_00344: DNA polymerase III subunit delta [K02340; EC 2.7.7.7]
  A6F68_01770: DNA polymerase III subunit chi [K02339; EC 2.7.7.7]
  dnaN (A6F68_02004): DNA polymerase III subunit beta [K02338; EC 2.7.7.7]
  dnaC (A6F68_00037): Replicative DNA helicase [K02314; EC 5.6.2.3]
  dnaG (A6F68_02130): DNA primase [K02316; EC 2.7.7.101]
  ssb (A6F68_02936): Single-stranded DNA-binding protein [K03111]
  rnhA (A6F68_02822): Ribonuclease HI [K03469; EC 3.1.26.4]
  rnhB (A6F68_01596): Ribonuclease HII [K03470; EC 3.1.26.4]
  polA (A6F68_00189): DNA polymerase I [K02335; EC 2.7.7.7]
  ligA_2 (A6F68_01935): DNA ligase [K01972; EC 6.5.1.2]

The pathway described above: DNA replication - Tsuneonella dongtanensis
KEGG pathway ado03030
Class: Genetic Information Processing > Replication and repair
